Purine synthesis in Aeromonas jandaei Riv2
Subsystem of AGORA2 Aeromonas jandaei Riv2, a genome-scale metabolic model of Aeromonas jandaei Riv2, version 2.01. It holds 13 reactions and 14 genes.

reaction | equation | compartment | EC | gene rule | PMID
adenylsuccinate lyase | N6-(1,2-Dicarboxyethyl)-AMP <=> AMP + Fumarate | cytosol | 4.3.2.2 | g.239699.CDS.1932 or g.239699.CDS.1932 | -
adenylosuccinate lyase | (S)-2-[5-Amino-1-(5-phospho-D-ribosyl)imidazole-4-carboxamido]succinate <=> 5-Amino-1-(5-Phospho-D-ribosyl)imidazole-4-carboxamide + Fumarate | cytosol | 4.3.2.2 | g.239699.CDS.1932 or g.239699.CDS.1932 | -
Phosphoribosylaminoimidazolecarboxamide Formyltransferase | 10-Formyltetrahydrofolate + 5-Amino-1-(5-Phospho-D-ribosyl)imidazole-4-carboxamide <=> 5-Formamido-1-(5-phospho-D-ribosyl)imidazole-4-carboxamide + 5,6,7,8-Tetrahydrofolate | cytosol | 2.1.2.3 | g.239699.CDS.1002 and g.239699.CDS.1002 | -
IMP Cyclohydrolase | H2O + IMP <=> 5-Formamido-1-(5-phospho-D-ribosyl)imidazole-4-carboxamide | cytosol | 2.1.2.3, 3.5.4.10 | g.239699.CDS.1002 and g.239699.CDS.1002 | -
Glutamine Phosphoribosyldiphosphate Amidotransferase | L-glutamine + H2O + 5-Phospho-alpha-D-ribose 1-diphosphate => L-glutamate + Diphosphate + 5-Phospho-beta-D-ribosylamine | cytosol | 2.4.2.14 | g.239699.CDS.915 or g.239699.CDS.81 | -
phosphoribosylglycinamide synthetase | ATP + Glycine + 5-Phospho-beta-D-ribosylamine => ADP + N1-(5-Phospho-D-ribosyl)glycinamide + H+ + phosphate | cytosol | 6.3.4.13 | g.239699.CDS.1311 | -
phosphoribosylglycinamide formyltransferase, irreversible | 10-Formyltetrahydrofolate + N1-(5-Phospho-D-ribosyl)glycinamide => N2-Formyl-N1-(5-phospho-D-ribosyl)glycinamide + H+ + 5,6,7,8-Tetrahydrofolate | cytosol | 2.1.2.2 | g.239699.CDS.2476 or g.239699.CDS.2476 | -
Phosphoribosylformylglycinamidine Synthase | ATP + N2-Formyl-N1-(5-phospho-D-ribosyl)glycinamide + L-glutamine + H2O => ADP + 2-(Formamido)-N1-(5-phospho-D-ribosyl)acetamidine + L-glutamate + H+ + phosphate | cytosol | 6.3.5.3 | g.239699.CDS.185 and g.239699.CDS.185 and unknown gene | -
phosphoribosylaminoimidazole synthase | ATP + 2-(Formamido)-N1-(5-phospho-D-ribosyl)acetamidine => ADP + 5-amino-1-(5-phospho-D-ribosyl)imidazole + 2 H+ + phosphate | cytosol | 6.3.3.1 | g.239699.CDS.2515 or g.239699.CDS.2515 | -
Phosphoribosylaminoimidazole carboxylase | 5-amino-1-(5-phospho-D-ribosyl)imidazole + ATP + Bicarbonate => 5-amino-1-(5-phospho-D-ribosyl)imidazole-4-carboxylate + ADP + H+ + phosphate | cytosol | 4.1.1.21 | g.239699.CDS.4074 and (g.239699.CDS.2364 or g.239699.CDS.4082) | -
phosphoribosylaminoimidazolesuccinocarboxamide synthase | 5-amino-1-(5-phospho-D-ribosyl)imidazole-4-carboxylate + L-aspartate + ATP => (S)-2-[5-Amino-1-(5-phospho-D-ribosyl)imidazole-4-carboxamido]succinate + ADP + H+ + phosphate | cytosol | 6.3.2.6 | g.239699.CDS.3520 or g.239699.CDS.2515 | -
GAR transformylase-T | ATP + Formate + N1-(5-Phospho-D-ribosyl)glycinamide => ADP + N2-Formyl-N1-(5-phospho-D-ribosyl)glycinamide + H+ + phosphate | cytosol | 2.1.2.- | g.239699.CDS.378 | -
Insosine Kinase | ATP + Inosine => ADP + H+ + IMP | cytosol | 2.7.1.73 | g.239699.CDS.168 | -